Organism: Manihot esculenta

Inferred computationally, by protein orthology, from the curated rice pathway; names of forms and residue numbers follow that pathway's proteins.

Steps:

1. Binding of ORC at replication origin
ATP + ORC1-6 + origin of replication → Origin of replication:ORC1-6
Location: nucleoplasm
Where:
  ORC1-6 = complex of LOC110631067, LOC110620348, LOC110620408, LOC110623970, LOC110614984, LOC110622557
  Origin of replication:ORC1-6 = complex of ORC1-6, origin of replication

Genes (6): LOC110614984, LOC110620348, LOC110620408, LOC110622557, LOC110623970, LOC110631067

Name of the pathway: Assembly of pre-replication complex
Plant Reactome R-MES-9640882

Part of: G1/S transition